MapMan bin: protein > aa activation > proline-tRNA ligase
Species: Chlamydomonas reinhardtii
Database: MapMan bin assignment (MapMan 3, JGI v5.5)
Identifier: 29.1.15
Parent bin: protein > aa activation

Genes assigned to this bin (1):
- CHLRE_10g425950v5 (uncharacterized protein)
